# Fatty acid biosynthesis - Paracoccus aminophilus
KEGG pathway pami00061
Organism: Paracoccus aminophilus (Prokaryotes > Bacteria > Alphaproteobacteria > Paracoccus)
Genes are placed on KEGG's reference pathway by orthology. The organism may not use every step.
Class: Metabolism > Lipid metabolism

Fatty acid biosynthesis, elongation (module M00083, complete in this genome)
(1) Acetyl-[acyl-carrier protein] + Malonyl-[acyl-carrier protein] => Acetoacetyl-[acp]. Acetyl-[acyl-carrier protein] + Malonyl-[acyl-carrier protein] <=> Acetoacetyl-[acp] + CO2 + Acyl-carrier protein (R04355, EC 2.3.1.179, 2.3.1.41). Catalysed by 3-oxoacyl-[acyl-carrier-protein] synthase I: JCM7686_2877; 3-oxoacyl-[acyl-carrier-protein] synthase II: JCM7686_0589, JCM7686_pAMI4p327, JCM7686_2115.
(2) Acetoacetyl-[acp] <=> (3R)-3-Hydroxybutanoyl-[acyl-carrier protein]. (3R)-3-Hydroxybutanoyl-[acyl-carrier protein] + NADP+ <=> Acetoacetyl-[acp] + NADPH + H+ (R04533, EC 1.1.1.100). Catalysed by 3-oxoacyl-[acyl-carrier protein] reductase: JCM7686_1316, JCM7686_0210, JCM7686_3329, JCM7686_pAMI1p024, JCM7686_3380, JCM7686_pAMI4p144, JCM7686_pAMI4p317.
(3) (3R)-3-Hydroxybutanoyl-[acyl-carrier protein] <=> But-2-enoyl-[acyl-carrier protein]. (3R)-3-Hydroxybutanoyl-[acyl-carrier protein] <=> But-2-enoyl-[acyl-carrier protein] + H2O (R04428, EC 4.2.1.59). Catalysed by 3-hydroxyacyl-[acyl-carrier protein] dehydratase / trans-2-decenoyl-[acyl-carrier protein] isomerase: JCM7686_2876; 3-hydroxyacyl-[acyl-carrier-protein] dehydratase: JCM7686_1069.
(4) But-2-enoyl-[acyl-carrier protein] <=> Butyryl-[acp]. Butyryl-[acp] + NAD+ <=> But-2-enoyl-[acyl-carrier protein] + NADH + H+ (R04429, EC 1.3.1.9). Catalysed by enoyl-[acyl-carrier protein] reductase I: JCM7686_0767, JCM7686_2878, JCM7686_pAMI8p186. Alternatively: Butyryl-[acp] + NADP+ <=> But-2-enoyl-[acyl-carrier protein] + NADPH + H+ (R04430, EC 1.3.1.10). Catalysed by enoyl-[acyl-carrier protein] reductase I: JCM7686_0767, JCM7686_2878, JCM7686_pAMI8p186.
(5) Butyryl-[acp] + Malonyl-[acyl-carrier protein] => 3-Oxohexanoyl-[acp]. Butyryl-[acp] + Malonyl-[acyl-carrier protein] <=> 3-Oxohexanoyl-[acp] + CO2 + Acyl-carrier protein (R04952, EC 2.3.1.179, 2.3.1.41). Catalysed by 3-oxoacyl-[acyl-carrier-protein] synthase I: JCM7686_2877; 3-oxoacyl-[acyl-carrier-protein] synthase II: JCM7686_0589, JCM7686_pAMI4p327, JCM7686_2115.
(6) 3-Oxohexanoyl-[acp] <=> (3R)-3-Hydroxyhexanoyl-[acyl-carrier protein]. (3R)-3-Hydroxyhexanoyl-[acyl-carrier protein] + NADP+ <=> 3-Oxohexanoyl-[acp] + NADPH + H+ (R04953, EC 1.1.1.100). Catalysed by 3-oxoacyl-[acyl-carrier protein] reductase: JCM7686_1316, JCM7686_0210, JCM7686_3329, JCM7686_pAMI1p024, JCM7686_3380, JCM7686_pAMI4p144, JCM7686_pAMI4p317.
(7) (3R)-3-Hydroxyhexanoyl-[acyl-carrier protein] <=> trans-Hex-2-enoyl-[acp]. (3R)-3-Hydroxyhexanoyl-[acyl-carrier protein] <=> trans-Hex-2-enoyl-[acp] + H2O (R04954, EC 4.2.1.59). Catalysed by 3-hydroxyacyl-[acyl-carrier protein] dehydratase / trans-2-decenoyl-[acyl-carrier protein] isomerase: JCM7686_2876; 3-hydroxyacyl-[acyl-carrier-protein] dehydratase: JCM7686_1069.
(8) trans-Hex-2-enoyl-[acp] <=> Hexanoyl-[acp]. Hexanoyl-[acp] + NAD+ <=> trans-Hex-2-enoyl-[acp] + NADH + H+ (R04955, EC 1.3.1.9). Catalysed by enoyl-[acyl-carrier protein] reductase I: JCM7686_0767, JCM7686_2878, JCM7686_pAMI8p186. Alternatively: Hexanoyl-[acp] + NADP+ <=> trans-Hex-2-enoyl-[acp] + NADPH + H+ (R04956, EC 1.3.1.10). Catalysed by enoyl-[acyl-carrier protein] reductase I: JCM7686_0767, JCM7686_2878, JCM7686_pAMI8p186.
(9) Hexanoyl-[acp] + Malonyl-[acyl-carrier protein] => 3-Oxooctanoyl-[acp]. Hexanoyl-[acp] + Malonyl-[acyl-carrier protein] <=> 3-Oxooctanoyl-[acp] + CO2 + Acyl-carrier protein (R04957, EC 2.3.1.179, 2.3.1.41). Catalysed by 3-oxoacyl-[acyl-carrier-protein] synthase I: JCM7686_2877; 3-oxoacyl-[acyl-carrier-protein] synthase II: JCM7686_0589, JCM7686_pAMI4p327, JCM7686_2115.
(10) 3-Oxooctanoyl-[acp] <=> (3R)-3-Hydroxyoctanoyl-[acyl-carrier protein]. (3R)-3-Hydroxyoctanoyl-[acyl-carrier protein] + NADP+ <=> 3-Oxooctanoyl-[acp] + NADPH + H+ (R04536, EC 1.1.1.100). Catalysed by 3-oxoacyl-[acyl-carrier protein] reductase: JCM7686_1316, JCM7686_0210, JCM7686_3329, JCM7686_pAMI1p024, JCM7686_3380, JCM7686_pAMI4p144, JCM7686_pAMI4p317.
(11) (3R)-3-Hydroxyoctanoyl-[acyl-carrier protein] <=> trans-Oct-2-enoyl-[acp]. (3R)-3-Hydroxyoctanoyl-[acyl-carrier protein] <=> trans-Oct-2-enoyl-[acp] + H2O (R04537, EC 4.2.1.59). Catalysed by 3-hydroxyacyl-[acyl-carrier protein] dehydratase / trans-2-decenoyl-[acyl-carrier protein] isomerase: JCM7686_2876; 3-hydroxyacyl-[acyl-carrier-protein] dehydratase: JCM7686_1069.
(12) trans-Oct-2-enoyl-[acp] <=> Octanoyl-[acp]. Octanoyl-[acp] + NAD+ <=> trans-Oct-2-enoyl-[acp] + NADH + H+ (R04958, EC 1.3.1.9). Catalysed by enoyl-[acyl-carrier protein] reductase I: JCM7686_0767, JCM7686_2878, JCM7686_pAMI8p186. Alternatively: Octanoyl-[acp] + NADP+ <=> trans-Oct-2-enoyl-[acp] + NADPH + H+ (R04959, EC 1.3.1.10). Catalysed by enoyl-[acyl-carrier protein] reductase I: JCM7686_0767, JCM7686_2878, JCM7686_pAMI8p186.
(13) Octanoyl-[acp] + Malonyl-[acyl-carrier protein] => 3-Oxodecanoyl-[acp]. Octanoyl-[acp] + Malonyl-[acyl-carrier protein] <=> 3-Oxodecanoyl-[acp] + CO2 + Acyl-carrier protein (R04960, EC 2.3.1.179, 2.3.1.41). Catalysed by 3-oxoacyl-[acyl-carrier-protein] synthase I: JCM7686_2877; 3-oxoacyl-[acyl-carrier-protein] synthase II: JCM7686_0589, JCM7686_pAMI4p327, JCM7686_2115.
(14) 3-Oxodecanoyl-[acp] <=> (3R)-3-Hydroxydecanoyl-[acyl-carrier protein]. (3R)-3-Hydroxydecanoyl-[acyl-carrier protein] + NADP+ <=> 3-Oxodecanoyl-[acp] + NADPH (R04534, EC 1.1.1.100). Catalysed by 3-oxoacyl-[acyl-carrier protein] reductase: JCM7686_1316, JCM7686_0210, JCM7686_3329, JCM7686_pAMI1p024, JCM7686_3380, JCM7686_pAMI4p144, JCM7686_pAMI4p317.
(15) (3R)-3-Hydroxydecanoyl-[acyl-carrier protein] <=> trans-Dec-2-enoyl-[acp]. (3R)-3-Hydroxydecanoyl-[acyl-carrier protein] <=> trans-Dec-2-enoyl-[acp] + H2O (R04535, EC 4.2.1.59). Catalysed by 3-hydroxyacyl-[acyl-carrier protein] dehydratase / trans-2-decenoyl-[acyl-carrier protein] isomerase: JCM7686_2876; 3-hydroxyacyl-[acyl-carrier-protein] dehydratase: JCM7686_1069.
(16) trans-Dec-2-enoyl-[acp] <=> Decanoyl-[acp]. Decanoyl-[acp] + NAD+ <=> trans-Dec-2-enoyl-[acp] + NADH + H+ (R04961, EC 1.3.1.9). Catalysed by enoyl-[acyl-carrier protein] reductase I: JCM7686_0767, JCM7686_2878, JCM7686_pAMI8p186. Alternatively: Decanoyl-[acp] + NADP+ <=> trans-Dec-2-enoyl-[acp] + NADPH + H+ (R04962, EC 1.3.1.10). Catalysed by enoyl-[acyl-carrier protein] reductase I: JCM7686_0767, JCM7686_2878, JCM7686_pAMI8p186.
(17) Decanoyl-[acp] + Malonyl-[acyl-carrier protein] => 3-Oxododecanoyl-[acp]. Decanoyl-[acp] + Malonyl-[acyl-carrier protein] <=> 3-Oxododecanoyl-[acp] + CO2 + Acyl-carrier protein (R04963, EC 2.3.1.179, 2.3.1.41). Catalysed by 3-oxoacyl-[acyl-carrier-protein] synthase I: JCM7686_2877; 3-oxoacyl-[acyl-carrier-protein] synthase II: JCM7686_0589, JCM7686_pAMI4p327, JCM7686_2115.
(18) 3-Oxododecanoyl-[acp] <=> (3R)-3-Hydroxydodecanoyl-[acyl-carrier protein]. (3R)-3-Hydroxydodecanoyl-[acyl-carrier protein] + NADP+ <=> 3-Oxododecanoyl-[acp] + NADPH + H+ (R04964, EC 1.1.1.100). Catalysed by 3-oxoacyl-[acyl-carrier protein] reductase: JCM7686_1316, JCM7686_0210, JCM7686_3329, JCM7686_pAMI1p024, JCM7686_3380, JCM7686_pAMI4p144, JCM7686_pAMI4p317.
(19) (3R)-3-Hydroxydodecanoyl-[acyl-carrier protein] <=> trans-Dodec-2-enoyl-[acp]. (3R)-3-Hydroxydodecanoyl-[acyl-carrier protein] <=> trans-Dodec-2-enoyl-[acp] + H2O (R04965, EC 4.2.1.59). Catalysed by 3-hydroxyacyl-[acyl-carrier protein] dehydratase / trans-2-decenoyl-[acyl-carrier protein] isomerase: JCM7686_2876; 3-hydroxyacyl-[acyl-carrier-protein] dehydratase: JCM7686_1069.
(20) trans-Dodec-2-enoyl-[acp] <=> Dodecanoyl-[acyl-carrier protein]. Dodecanoyl-[acyl-carrier protein] + NAD+ <=> trans-Dodec-2-enoyl-[acp] + NADH + H+ (R04724, EC 1.3.1.9). Catalysed by enoyl-[acyl-carrier protein] reductase I: JCM7686_0767, JCM7686_2878, JCM7686_pAMI8p186. Alternatively: Dodecanoyl-[acyl-carrier protein] + NADP+ <=> trans-Dodec-2-enoyl-[acp] + NADPH + H+ (R04725, EC 1.3.1.10). Catalysed by enoyl-[acyl-carrier protein] reductase I: JCM7686_0767, JCM7686_2878, JCM7686_pAMI8p186.
(21) Dodecanoyl-[acyl-carrier protein] + Malonyl-[acyl-carrier protein] => 3-Oxotetradecanoyl-[acp]. Dodecanoyl-[acyl-carrier protein] + Malonyl-[acyl-carrier protein] <=> 3-Oxotetradecanoyl-[acp] + CO2 + Acyl-carrier protein (R04726, EC 2.3.1.179, 2.3.1.41). Catalysed by 3-oxoacyl-[acyl-carrier-protein] synthase I: JCM7686_2877; 3-oxoacyl-[acyl-carrier-protein] synthase II: JCM7686_0589, JCM7686_pAMI4p327, JCM7686_2115.
(22) 3-Oxotetradecanoyl-[acp] <=> (3R)-3-Hydroxytetradecanoyl-[acyl-carrier protein]. (3R)-3-Hydroxytetradecanoyl-[acyl-carrier protein] + NADP+ <=> 3-Oxotetradecanoyl-[acp] + NADPH + H+ (R04566, EC 1.1.1.100). Catalysed by 3-oxoacyl-[acyl-carrier protein] reductase: JCM7686_1316, JCM7686_0210, JCM7686_3329, JCM7686_pAMI1p024, JCM7686_3380, JCM7686_pAMI4p144, JCM7686_pAMI4p317.
(23) (3R)-3-Hydroxytetradecanoyl-[acyl-carrier protein] <=> trans-Tetradec-2-enoyl-[acp]. (3R)-3-Hydroxytetradecanoyl-[acyl-carrier protein] <=> trans-Tetradec-2-enoyl-[acp] + H2O (R04568, EC 4.2.1.59). Catalysed by 3-hydroxyacyl-[acyl-carrier protein] dehydratase / trans-2-decenoyl-[acyl-carrier protein] isomerase: JCM7686_2876; 3-hydroxyacyl-[acyl-carrier-protein] dehydratase: JCM7686_1069.
(24) trans-Tetradec-2-enoyl-[acp] <=> Tetradecanoyl-[acp]. Tetradecanoyl-[acp] + NAD+ <=> trans-Tetradec-2-enoyl-[acp] + NADH + H+ (R04966, EC 1.3.1.9). Catalysed by enoyl-[acyl-carrier protein] reductase I: JCM7686_0767, JCM7686_2878, JCM7686_pAMI8p186. Alternatively: Tetradecanoyl-[acp] + NADP+ <=> trans-Tetradec-2-enoyl-[acp] + NADPH + H+ (R04967, EC 1.3.1.10). Catalysed by enoyl-[acyl-carrier protein] reductase I: JCM7686_0767, JCM7686_2878, JCM7686_pAMI8p186.
(25) Tetradecanoyl-[acp] + Malonyl-[acyl-carrier protein] => 3-Oxohexadecanoyl-[acp]. Tetradecanoyl-[acp] + Malonyl-[acyl-carrier protein] <=> 3-Oxohexadecanoyl-[acp] + CO2 + Acyl-carrier protein (R04968, EC 2.3.1.179, 2.3.1.41). Catalysed by 3-oxoacyl-[acyl-carrier-protein] synthase I: JCM7686_2877; 3-oxoacyl-[acyl-carrier-protein] synthase II: JCM7686_0589, JCM7686_pAMI4p327, JCM7686_2115.
(26) 3-Oxohexadecanoyl-[acp] <=> (3R)-3-Hydroxypalmitoyl-[acyl-carrier protein]. (3R)-3-Hydroxypalmitoyl-[acyl-carrier protein] + NADP+ <=> 3-Oxohexadecanoyl-[acp] + NADPH + H+ (R04543, EC 1.1.1.100). Catalysed by 3-oxoacyl-[acyl-carrier protein] reductase: JCM7686_1316, JCM7686_0210, JCM7686_3329, JCM7686_pAMI1p024, JCM7686_3380, JCM7686_pAMI4p144, JCM7686_pAMI4p317.
(27) (3R)-3-Hydroxypalmitoyl-[acyl-carrier protein] <=> trans-Hexadec-2-enoyl-[acp]. (3R)-3-Hydroxypalmitoyl-[acyl-carrier protein] <=> trans-Hexadec-2-enoyl-[acp] + H2O (R04544, EC 4.2.1.59). Catalysed by 3-hydroxyacyl-[acyl-carrier protein] dehydratase / trans-2-decenoyl-[acyl-carrier protein] isomerase: JCM7686_2876; 3-hydroxyacyl-[acyl-carrier-protein] dehydratase: JCM7686_1069.
(28) trans-Hexadec-2-enoyl-[acp] <=> Hexadecanoyl-[acp]. Hexadecanoyl-[acp] + NAD+ <=> trans-Hexadec-2-enoyl-[acp] + NADH + H+ (R04969, EC 1.3.1.9). Catalysed by enoyl-[acyl-carrier protein] reductase I: JCM7686_0767, JCM7686_2878, JCM7686_pAMI8p186. Alternatively: Hexadecanoyl-[acp] + NADP+ <=> trans-Hexadec-2-enoyl-[acp] + NADPH + H+ (R04970, EC 1.3.1.10). Catalysed by enoyl-[acyl-carrier protein] reductase I: JCM7686_0767, JCM7686_2878, JCM7686_pAMI8p186.

Fatty acid biosynthesis, initiation (module M00082, complete in this genome)
(1) Acetyl-CoA <=> Malonyl-CoA. ATP + Acetyl-CoA + HCO3- <=> ADP + Orthophosphate + Malonyl-CoA (R00742, EC 6.4.1.2). Catalysed by acetyl-CoA carboxylase, biotin carboxylase subunit: JCM7686_1574; acetyl-CoA carboxylase carboxyl transferase subunit alpha: JCM7686_3051; acetyl-CoA carboxylase carboxyl transferase subunit beta: JCM7686_0551; acetyl-CoA carboxylase biotin carboxyl carrier protein: JCM7686_1573; acetyl-CoA/propionyl-CoA/long-chain acyl-CoA carboxylase, biotin carboxylase, biotin carboxyl carrier protein: JCM7686_pAMI4p084.
(2) Malonyl-CoA => Malonyl-[acyl-carrier protein]. Malonyl-CoA + Acyl-carrier protein <=> CoA + Malonyl-[acyl-carrier protein] (R01626, EC 2.3.1.39). Catalysed by [acyl-carrier-protein] S-malonyltransferase: JCM7686_1315.
(3) From the substrate of step 1: Acetyl-CoA => Acetyl-[acyl-carrier protein]. Reaction R01624. No gene is listed for this step.
(4) Acetyl-[acyl-carrier protein] + Malonyl-[acyl-carrier protein] => Acetoacetyl-[acp]. Reaction R04355 (JCM7686_2877, JCM7686_0589, JCM7686_pAMI4p327, JCM7686_2115), as in step 1 of module M00083.
* Alternative to steps 3-4: Acetyl-CoA + Malonyl-[acyl-carrier protein] => Acetoacetyl-[acp]. Acetyl-CoA + Malonyl-[acyl-carrier protein] <=> Acetoacetyl-[acp] + CoA + CO2 (R10707, EC 2.3.1.180). Catalysed by 3-oxoacyl-[acyl-carrier-protein] synthase III: JCM7686_1169, JCM7686_1095, JCM7686_2123.

Further reactions
* Acyl-[acyl-carrier protein] + Malonyl-[acyl-carrier protein] => 3-Oxoacyl-[acyl-carrier protein]. Acyl-[acyl-carrier protein] + Malonyl-[acyl-carrier protein] <=> 3-Oxoacyl-[acyl-carrier protein] + CO2 + Acyl-carrier protein (R02768, EC 2.3.1.179, 2.3.1.41). Catalysed by 3-oxoacyl-[acyl-carrier-protein] synthase I: JCM7686_2877; 3-oxoacyl-[acyl-carrier-protein] synthase II: JCM7686_0589, JCM7686_pAMI4p327, JCM7686_2115.
* 3-Oxoacyl-[acyl-carrier protein] <=> (3R)-3-Hydroxyacyl-[acyl-carrier protein]. (3R)-3-Hydroxyacyl-[acyl-carrier protein] + NADP+ <=> 3-Oxoacyl-[acyl-carrier protein] + NADPH + H+ (R02767, EC 1.1.1.100). Catalysed by 3-oxoacyl-[acyl-carrier protein] reductase: JCM7686_1316, JCM7686_0210, JCM7686_3329, JCM7686_pAMI1p024, JCM7686_3380, JCM7686_pAMI4p144, JCM7686_pAMI4p317.
* (3R)-3-Hydroxyacyl-[acyl-carrier protein] <=> trans-2,3-Dehydroacyl-[acyl-carrier protein]. (3R)-3-Hydroxyacyl-[acyl-carrier protein] <=> trans-2,3-Dehydroacyl-[acyl-carrier protein] + H2O (R10208, EC 4.2.1.59). Catalysed by 3-hydroxyacyl-[acyl-carrier protein] dehydratase / trans-2-decenoyl-[acyl-carrier protein] isomerase: JCM7686_2876; 3-hydroxyacyl-[acyl-carrier-protein] dehydratase: JCM7686_1069.
* trans-2,3-Dehydroacyl-[acyl-carrier protein] <=> Acyl-[acyl-carrier protein]. Acyl-[acyl-carrier protein] + NAD+ <=> trans-2,3-Dehydroacyl-[acyl-carrier protein] + NADH + H+ (R01403, EC 1.3.1.9). Catalysed by enoyl-[acyl-carrier protein] reductase I: JCM7686_0767, JCM7686_2878, JCM7686_pAMI8p186.
* trans-2,3-Dehydroacyl-[acyl-carrier protein] <=> Acyl-[acyl-carrier protein]. Acyl-[acyl-carrier protein] + NADP+ <=> trans-2,3-Dehydroacyl-[acyl-carrier protein] + NADPH + H+ (R01404, EC 1.3.1.10). Catalysed by enoyl-[acyl-carrier protein] reductase I: JCM7686_0767, JCM7686_2878, JCM7686_pAMI8p186.
* Hexadecanoyl-[acp] + Malonyl-[acyl-carrier protein] => 3-Oxostearoyl-[acp]. Hexadecanoyl-[acp] + Malonyl-[acyl-carrier protein] <=> 3-Oxostearoyl-[acp] + Acyl-carrier protein + CO2 (R07762, EC 2.3.1.179, 2.3.1.41). Catalysed by 3-oxoacyl-[acyl-carrier-protein] synthase I: JCM7686_2877; 3-oxoacyl-[acyl-carrier-protein] synthase II: JCM7686_0589, JCM7686_pAMI4p327, JCM7686_2115.
* 3-Oxostearoyl-[acp] <=> (3R)-3-Hydroxyoctadecanoyl-[acyl-carrier protein]. 3-Oxostearoyl-[acp] + NADPH + H+ <=> (3R)-3-Hydroxyoctadecanoyl-[acyl-carrier protein] + NADP+ (R07763, EC 1.1.1.100). Catalysed by 3-oxoacyl-[acyl-carrier protein] reductase: JCM7686_1316, JCM7686_0210, JCM7686_3329, JCM7686_pAMI1p024, JCM7686_3380, JCM7686_pAMI4p144, JCM7686_pAMI4p317.
* (3R)-3-Hydroxyoctadecanoyl-[acyl-carrier protein] <=> (2E)-Octadecenoyl-[acp]. (3R)-3-Hydroxyoctadecanoyl-[acyl-carrier protein] <=> (2E)-Octadecenoyl-[acp] + H2O (R07764, EC 2.3.1.-, 4.2.1.-). Catalysed by 3-hydroxyacyl-[acyl-carrier-protein] dehydratase: JCM7686_1069.
* (2E)-Octadecenoyl-[acp] <=> Octadecanoyl-[acyl-carrier protein]. (2E)-Octadecenoyl-[acp] + NADH + H+ <=> Octadecanoyl-[acyl-carrier protein] + NAD+ (R07765, EC 1.3.1.9). Catalysed by enoyl-[acyl-carrier protein] reductase I: JCM7686_0767, JCM7686_2878, JCM7686_pAMI8p186.
* trans-Dec-2-enoyl-[acp] <=> cis-Dec-3-enoyl-[acp] (R07639, EC 5.3.3.14). Catalysed by 3-hydroxyacyl-[acyl-carrier protein] dehydratase / trans-2-decenoyl-[acyl-carrier protein] isomerase: JCM7686_2876.

Compounds on the reference map, across all species
Acetyl-CoA; Malonyl-CoA; Palmitoyl-CoA; Acyl-[acyl-carrier protein]; Acyl-carrier protein; Hexadecanoic acid; Malonate; Long-chain fatty acid; 3-Oxoacyl-[acyl-carrier protein]; trans-2,3-Dehydroacyl-[acyl-carrier protein]; (9Z)-Octadecenoic acid; Oleoyl-[acyl-carrier protein]; Malonyl-[acyl-carrier protein]; (3R)-3-Hydroxyacyl-[acyl-carrier protein]; Octadecanoic acid; Decanoic acid; Dodecanoic acid; Long-chain acyl-CoA; Acetyl-[acyl-carrier protein]; Octadecanoyl-[acyl-carrier protein]; cis-Dec-3-enoyl-[acp]; But-2-enoyl-[acyl-carrier protein]; (3R)-3-Hydroxybutanoyl-[acyl-carrier protein]; (3R)-3-Hydroxydecanoyl-[acyl-carrier protein]; (3R)-3-Hydroxyoctanoyl-[acyl-carrier protein]; (3R)-3-Hydroxypalmitoyl-[acyl-carrier protein]; (3R)-3-Hydroxytetradecanoyl-[acyl-carrier protein]; Dodecanoyl-[acyl-carrier protein]; Acetoacetyl-[acp]; Butyryl-[acp]; 3-Oxohexanoyl-[acp]; (3R)-3-Hydroxyhexanoyl-[acyl-carrier protein]; trans-Hex-2-enoyl-[acp]; Hexanoyl-[acp]; 3-Oxooctanoyl-[acp]; trans-Oct-2-enoyl-[acp]; Octanoyl-[acp]; 3-Oxodecanoyl-[acp]; trans-Dec-2-enoyl-[acp]; Decanoyl-[acp]; 3-Oxododecanoyl-[acp]; (3R)-3-Hydroxydodecanoyl-[acyl-carrier protein]; trans-Dodec-2-enoyl-[acp]; 3-Oxotetradecanoyl-[acp]; trans-Tetradec-2-enoyl-[acp]; Tetradecanoyl-[acp]; 3-Oxohexadecanoyl-[acp]; trans-Hexadec-2-enoyl-[acp]; Hexadecanoyl-[acp]; Octanoic acid; Tetradecanoic acid; (9Z)-Hexadecenoic acid; 3-Oxostearoyl-[acp]; (3R)-3-Hydroxyoctadecanoyl-[acyl-carrier protein]; (2E)-Octadecenoyl-[acp]; Hexadecenoyl-[acyl-carrier protein]; Long-chain acyl-[acyl-carrier protein]; n-7 Unsaturated acyl-[acyl-carrier protein]

Modules complete in this genome
* Fatty acid biosynthesis, initiation (M00082)
* Fatty acid biosynthesis, elongation (M00083)

Related pathways
* Citrate cycle (TCA cycle); Fatty acid degradation; beta-Alanine metabolism; Glycerolipid metabolism; Glycerophospholipid metabolism; Pyruvate metabolism; Lipoic acid metabolism
